# Protein biosynthesis > translation initiation > Pre-Initiation Complex (PIC) module > eIF3 mRNA-to-PIC binding complex > component eIF3b

Organism: Manihot esculenta
Source: MapMan bin assignment (MapMan store resource 540)

Genes assigned to this bin (2):
- LOC110603637 (eukaryotic translation initiation factor 3 subunit B)
- LOC110611343 (eukaryotic translation initiation factor 3 subunit B)

Identifier: 17.3.1.3.2
Parent bin: Protein biosynthesis > translation initiation > Pre-Initiation Complex (PIC) module > eIF3 mRNA-to-PIC binding complex
